Organism: Setaria viridis
Source: MapMan bin assignment (PLAZA 5.0)

Genes assigned to this bin (1):
- LOC117838355 (uncharacterized LOC117838355)

MapMan bin: Protein translocation > nucleus > nucleocytoplasmic transport > cargo receptor activities > import karyopherin (IMB4)
Identifier: 23.5.1.2.5
Parent bin: Protein translocation > nucleus > nucleocytoplasmic transport > cargo receptor activities
